Pathway: Starch and sucrose metabolism - Pectobacterium punjabense
KEGG pathway ppuj00500
Organism: Pectobacterium punjabense (Prokaryotes > Bacteria > Enterobacteria > Pectobacterium)
Projected from a reference pathway through KEGG orthologs, so not all of it need apply to this organism.
Class: Metabolism > Carbohydrate metabolism

[Glycogen biosynthesis, glucose-1P => glycogen/starch (module M00854, complete in this genome)]
(1) D-Glucose 1-phosphate => UDP-glucose. UTP + D-Glucose 1-phosphate <=> Diphosphate + UDP-glucose (R00289, EC 2.7.7.9). Catalysed by UTP--glucose-1-phosphate uridylyltransferase: E2566_07255, galU (E2566_10570).
(2) UDP-glucose => Amylose. Reaction R00292. No gene is listed for this step.
(3) From the substrate of step 1: D-Glucose 1-phosphate => ADP-glucose. ATP + D-Glucose 1-phosphate <=> Diphosphate + ADP-glucose (R00948, EC 2.7.7.27). Catalysed by glucose-1-phosphate adenylyltransferase: glgC (E2566_20030).
(4) ADP-glucose => Amylose. ADP-glucose + Amylose <=> ADP + Amylose (R02421, EC 2.4.1.21). Catalysed by starch synthase: glgA (E2566_20025).
(5) Amylose <=> Starch (R02110, EC 2.4.1.18). Catalysed by 1,4-alpha-glucan branching enzyme: glgB (E2566_20040).

[Glycogen degradation, glycogen => glucose-6P (module M00855, complete in this genome)]
(1) Starch => D-Glucose 1-phosphate. Starch + Orthophosphate <=> Amylose + D-Glucose 1-phosphate (R02111, EC 2.4.1.1). Catalysed by glycogen phosphorylase: malP (E2566_19960), E2566_20020; 4-alpha-glucanotransferase: malQ (E2566_19955); glycogen debranching enzyme: glgX (E2566_20035).
(2) D-Glucose 1-phosphate <=> D-Glucose 6-phosphate (R08639, EC 5.4.2.2). Catalysed by phosphoglucomutase: E2566_06750.

[Further reactions]
* D-Glucose 1-phosphate => CDP-glucose. CTP + D-Glucose 1-phosphate <=> Diphosphate + CDP-glucose (R00956, EC 2.7.7.33). Catalysed by glucose-1-phosphate cytidylyltransferase: rfbF (E2566_13330).
* D-Glucose => D-Glucose 6-phosphate. ATP + D-Glucose <=> ADP + D-Glucose 6-phosphate (R00299, EC 2.7.1.2). Catalysed by glucokinase: E2566_07095.
* D-Glucose 6-phosphate <=> D-Fructose 6-phosphate (R00771, EC 5.3.1.9). Catalysed by glucose-6-phosphate isomerase: E2566_19110.
* alpha,alpha'-Trehalose 6-phosphate => D-Glucose + D-Glucose 6-phosphate. H2O + alpha,alpha'-Trehalose 6-phosphate <=> D-Glucose + D-Glucose 6-phosphate (R00837, EC 3.2.1.93). Catalysed by trehalose-6-phosphate hydrolase: treC (E2566_14420).
* alpha,alpha-Trehalose => alpha,alpha'-Trehalose 6-phosphate. alpha,alpha-Trehalose + Protein N(pi)-phospho-L-histidine <=> alpha,alpha'-Trehalose 6-phosphate + Protein histidine (R02780, EC 2.7.1.201). Catalysed by sugar PTS system EIIA component: E2566_04270; trehalose PTS system EIIBC or EIIBCA component: treB (E2566_14415).
* Cellobiose => D-Glucose. Cellobiose + H2O <=> 2 D-Glucose (R00306, EC 3.2.1.21). Catalysed by beta-glucosidase: bglX (E2566_08545), E2566_20085.
* Cellobiose => 6-Phospho-beta-D-glucosyl-(1,4)-D-glucose. Protein N(pi)-phospho-L-histidine + Cellobiose <=> Protein histidine + 6-Phospho-beta-D-glucosyl-(1,4)-D-glucose (R11172, EC 2.7.1.205). Catalysed by cellobiose PTS system EIIA component: E2566_00055, E2566_09770, E2566_12025, E2566_15065, E2566_17470; cellobiose PTS system EIIB component: E2566_00045, E2566_00145, E2566_12035, E2566_17455; cellobiose PTS system EIIC component: E2566_00050, E2566_00150, E2566_09775, E2566_12030, E2566_17465.
* 6-Phospho-beta-D-glucosyl-(1,4)-D-glucose => D-Glucose 6-phosphate + D-Glucose. 6-Phospho-beta-D-glucosyl-(1,4)-D-glucose + H2O <=> D-Glucose + D-Glucose 6-phosphate (R00839, EC 3.2.1.86). Catalysed by 6-phospho-beta-glucosidase: E2566_00060, E2566_00155, ascB (E2566_03290), E2566_07295, E2566_07405, E2566_11230, ascB (E2566_12665), E2566_17460.
* Cellulose => Cellodextrin. Cellulose + H2O <=> Cellulose + Cellodextrin (R11307, EC 3.2.1.4). Catalysed by endoglucanase: E2566_12075.
* Cellodextrin => Cellobiose + D-Glucose. Cellodextrin + (n-2) H2O <=> (n-2) D-Glucose + Cellobiose (R02887, EC 3.2.1.21). Catalysed by beta-glucosidase: bglX, E2566_20085.
* Cellodextrin <=> Cellobiose (R11308, EC 3.2.1.4). Catalysed by endoglucanase: E2566_12075.
* Maltose => D-Glucose. Maltose + H2O <=> 2 D-Glucose (R00028, EC 3.2.1.20). Catalysed by alpha-glucosidase: E2566_12155.
* Maltose => Maltose 6'-phosphate. Protein N(pi)-phospho-L-histidine + Maltose <=> Protein histidine + Maltose 6'-phosphate (R04111, EC 2.7.1.208). Catalysed by sugar PTS system EIIA component: E2566_04270.
* Maltose => D-Glucose + Amylose. Amylose + n D-Glucose <=> n Maltose (R05196, EC 2.4.1.25). Catalysed by 4-alpha-glucanotransferase: malQ.
* Sucrose => D-Glucose + D-Fructose. Sucrose + H2O <=> D-Fructose + D-Glucose (R00801, EC 3.2.1.20, 3.2.1.26). Catalysed by alpha-glucosidase: E2566_12155; beta-fructofuranosidase: E2566_02045.
* D-Fructose => D-Fructose 6-phosphate. ATP + D-Fructose <=> ADP + D-Fructose 6-phosphate (R00760, EC 2.7.1.4). Catalysed by fructokinase: E2566_02060, E2566_05710.
* Sucrose => Sucrose 6-phosphate. Sucrose + Protein N(pi)-phospho-L-histidine <=> Sucrose 6-phosphate + Protein histidine (R00811, EC 2.7.1.211). Catalysed by sucrose PTS system EIIBCA or EIIBC component: E2566_02050.
* Sucrose 6-phosphate => D-Fructose + D-Glucose 6-phosphate. Sucrose 6-phosphate + H2O <=> D-Fructose + D-Glucose 6-phosphate (R03921, EC 3.2.1.26). Catalysed by beta-fructofuranosidase: E2566_02045.
* UDP-glucose => Cellulose. UDP-glucose + Cellulose <=> UDP + Cellulose (R02889, EC 2.4.1.12). Catalysed by cellulose synthase (UDP-forming): bcsA (E2566_00380).
* beta-D-Glucoside => D-Glucose. beta-D-Glucoside + H2O <=> D-Glucose + ROH (R03527, EC 3.2.1.21). Catalysed by beta-glucosidase: bglX, E2566_20085.

[Modules complete in this genome]
* Glycogen degradation, glycogen => glucose-6P (M00855)
* Glycogen biosynthesis, glucose-1P => glycogen/starch (M00854)
